AGORA2 Kocuria palustris CD07 3: Vitamin B6 metabolism
Organism: Kocuria palustris CD07 3
4 reactions and 5 genes.
Reactions are grouped by the subsystem they have in other AGORA2 strains.

1. Erythrose 4-phosphate dehydrogenase, EC 1.2.1.72
   D-Erythrose 4-phosphate + H2O + NAD+ <=> 4-Phospho-D-erythronate + 2 H+ + NADH  (cytoplasm)
   Genes: Kocuria_palustris_CD07_3__.RAST.CDS.308
   MetaNetX MNXR1822

2. Pyridoxine biosynthesis glutamine amidotransferase, EC 2.4.2.-
   Glyceraldehyde 3-phosphate + L-glutamine + D-ribulose 5-phosphate(2-) => L-glutamate + 3 H2O + H+ + phosphate + Pyridoxal 5-phosphate  (cytoplasm)
   Genes: Kocuria_palustris_CD07_3__.RAST.CDS.1248 or Kocuria_palustris_CD07_3__.RAST.CDS.1249
   MetaNetX MNXR79873

3. O-Phospho-4-hydroxy-L-threonine:2-oxoglutarate aminotransferase, EC 2.6.1.52
   L-glutamate + 2-Oxo-3-hydroxy-4-phosphobutanoate <=> 2-Oxoglutarate + O-Phospho-4-hydroxy-L-threonine  (cytoplasm)
   Genes: Kocuria_palustris_CD07_3__.RAST.CDS.1158
   MetaNetX MNXR32039

4. 4-Hydroxy-L-threonine synthase, EC 4.2.3.1
   H2O + O-Phospho-4-hydroxy-L-threonine => 4-Hydroxy-L-threonine + phosphate  (cytoplasm)
   Genes: Kocuria_palustris_CD07_3__.RAST.CDS.825
   MetaNetX MNXR239

Genes: Kocuria_palustris_CD07_3__.RAST.CDS.825, Kocuria_palustris_CD07_3__.RAST.CDS.308, Kocuria_palustris_CD07_3__.RAST.CDS.1158, Kocuria_palustris_CD07_3__.RAST.CDS.1248, Kocuria_palustris_CD07_3__.RAST.CDS.1249